One subsystem of EMBL GEMs Woeseia oceani XK5, a genome-scale metabolic model of Woeseia oceani XK5: 33 reactions and 34 genes.
The model file names no subsystems; reactions are grouped by the subsystem or pathway that their identifiers have in BiGG, VMH, KEGG or MetaCyc, so a group may be only a fragment of its pathway.

1. Acetylornithine deacetylase, EC 3.5.1.16
   N2-Acetyl-L-ornithine + H2O => Acetate + Ornithine  (cytosol)
   Genes: WP_082990326.1

2. Ornithine carbamoyltransferase, EC 2.1.3.3
   Carbamoyl phosphate + Ornithine <=> L-Citrulline + H+ + Phosphate  (cytosol)
   Genes: WP_068612332.1

3. Argininosuccinate synthase, EC 6.3.4.5
   L-Aspartate + ATP + L-Citrulline => AMP + N(omega)-(L-Arginino)succinate + H+ + Diphosphate  (cytosol)
   Genes: WP_082990262.1

4. Argininosuccinate lyase, EC 4.3.2.1
   N(omega)-(L-Arginino)succinate <=> L-Arginine + Fumarate  (cytosol)
   Genes: WP_068612328.1 or WP_082989801.1

5. Arginine decarboxylase, EC 4.1.1.19
   L-Arginine + H+ => Agmatine + CO2  (cytosol)
   Genes: WP_068618128.1

6. Agmatinase, EC 3.5.3.11
   Agmatine + H2O => Putrescine + Urea  (cytosol)
   Genes: WP_068614007.1 or WP_068617963.1

7. Putrescine Transaminase, EC 2.6.1.82
   2-Oxoglutarate + Putrescine => 4-Aminobutanal + L-Glutamate  (cytosol)

8. Aminobutyraldehyde dehydrogenase, EC 1.2.1.3
   4-Aminobutanal + H2O + NAD+ => 4-Aminobutanoate + 2 H+ + NADH  (cytosol)
   Genes: WP_082990165.1

9. 4-aminobutyrate transaminase, EC 2.6.1.19
   4-Aminobutanoate + 2-Oxoglutarate => L-Glutamate + Succinic semialdehyde  (cytosol)
   Genes: WP_068614784.1 or WP_068618900.1

10. N-acetylglutamate synthase, EC 2.3.1.1
   Acetyl-CoA + L-Glutamate => N-Acetyl-L-glutamate + CoA + H+  (cytosol)

11. Acetylglutamate kinase, EC 2.7.2.8
   N-Acetyl-L-glutamate + ATP => N-Acetyl-L-glutamyl 5-phosphate + ADP  (cytosol)
   Genes: WP_068612330.1

12. N-acetyl-g-glutamyl-phosphate reductase, EC 1.2.1.38
   N-Acetyl-L-glutamate 5-semialdehyde + NADP+ + Phosphate <=> N-Acetyl-L-glutamyl 5-phosphate + H+ + NADPH  (cytosol)
   Genes: WP_082989788.1

13. Acetylornithine transaminase, EC 2.6.1.11
   N2-Acetyl-L-ornithine + 2-Oxoglutarate <=> N-Acetyl-L-glutamate 5-semialdehyde + L-Glutamate  (cytosol)
   Genes: WP_068612543.1 or WP_082989787.1

14. N-acetylornithine deacetylase
   N-Acetyl-L-glutamate 5-semialdehyde + H2O => Acetate + L-Glutamate 5-semialdehyde  (cytosol)
   Genes: WP_082990326.1

15. L-glutamate 5-semialdehyde dehydratase (spontaneous)
   L-Glutamate 5-semialdehyde => 1-Pyrroline-5-carboxylate + H+ + H2O  (cytosol)
   Genes: none (spontaneous)

16. 1-pyrroline-5-carboxylate dehydrogenase, EC 1.5.1.12
   1-Pyrroline-5-carboxylate + 2 H2O + NAD+ => L-Glutamate + H+ + NADH  (cytosol)
   Genes: WP_068616085.1

17. Glutamate 5-kinase, EC 2.7.2.11
   ATP + L-Glutamate => ADP + L-Glutamate 5-phosphate  (cytosol)
   Genes: WP_068616511.1

18. Glutamate-5-semialdehyde dehydrogenase, EC 1.2.1.41
   L-Glutamate 5-phosphate + H+ + NADPH => L-Glutamate 5-semialdehyde + NADP+ + Phosphate  (cytosol)
   Genes: WP_082990073.1

19. Pyrroline-5-carboxylate reductase, EC 1.5.1.2
   1-Pyrroline-5-carboxylate + 2 H+ + NADPH => NADP+ + L-Proline  (cytosol)
   Genes: WP_082989825.1

20. Proline dehydrogenase, EC 1.5.99.8
   FAD + L-Proline => 1-Pyrroline-5-carboxylate + FADH2 + H+  (cytosol)
   Genes: WP_068616085.1

21. Succinate-semialdehyde dehydrogenase (NAD), EC 1.2.1.24
   H2O + NAD+ + Succinic semialdehyde => 2 H+ + NADH + Succinate  (cytosol)
   Genes: WP_068617655.1 or WP_068618913.1 or WP_082990276.1

22. Succinate-semialdehyde dehydrogenase (NADP), EC 1.2.1.79
   H2O + NADP+ + Succinic semialdehyde => 2 H+ + NADPH + Succinate  (cytosol)
   Genes: WP_068613365.1 or WP_068614756.1 or WP_068617655.1 or WP_068618913.1

23. L Arginine pyruvate transaminase, EC 2.6.1.84
   L-Arginine + Pyruvate <=> L-Alanine + 2-Oxoarginine  (cytosol)
   Genes: WP_068611920.1

24. Oxoarginine decarboxylase, EC 4.1.1.75
   H+ + 2-Oxoarginine => CO2 + 4-Guanidinobutanal  (cytosol)
   Genes: WP_068613473.1

25. 4 Guanidinobutanoate, EC 1.2.1.54
   H2O + NAD+ + 4-Guanidinobutanal => 2 H+ + NADH + 4 Guanidinobutanoate  (cytosol)
   Genes: WP_068612303.1

26. 4-Guanidinobutanoate amidinohydrolase, EC 3.5.3.7
   H2O + 4 Guanidinobutanoate => 4-Aminobutanoate + Urea  (cytosol)
   Genes: WP_068613479.1

27. Ornithine cyclodeaminase, EC 4.3.1.12
   Ornithine => Ammonium + L-Proline  (cytosol)
   Genes: WP_068611659.1 or WP_068611918.1

28. Ornithine Decarboxylase, EC 4.1.1.17
   H+ + Ornithine => CO2 + Putrescine  (cytosol)
   Genes: WP_068617838.1

29. Carbamoyl-phosphate synthase (glutamine-hydrolysing), EC 6.3.5.5
   2 ATP + L-Glutamine + H2O + Bicarbonate => 2 ADP + Carbamoyl phosphate + L-Glutamate + 2 H+ + Phosphate  (cytosol)
   Genes: WP_068615942.1 or WP_068615944.1 or (WP_068615942.1 and WP_068615944.1)

30. 5-methylthioribose kinase, EC 2.7.1.100
   5-Methylthio-D-ribose + ATP => ADP + H+ + 5-Methylthio-5-deoxy-D-ribose 1-phosphate  (cytosol)

31. 5-methylthioribose-1-phosphate isomerase, EC 5.3.1.23
   5-Methylthio-5-deoxy-D-ribose 1-phosphate <=> 5-Methylthio-5-deoxy-D-ribulose 1-phosphate  (cytosol)
   Genes: WP_068618794.1

32. 5-Methylthio-5-deoxy-D-ribulose 1-phosphate dehydratase, EC 4.2.1.109
   5-Methylthio-5-deoxy-D-ribulose 1-phosphate => H2O + 2,3-diketo-5-methylthio-1-phosphopentane  (cytosol)

33. 2,3-diketo-5-methylthio-1-phosphopentane degradation reaction
   H2O + O2 + 2,3-diketo-5-methylthio-1-phosphopentane => Formate + 2 H+ + Phosphate + 2-keto-4-methylthiobutyrate  (cytosol)

Subsystem: Arginine and proline metabolism